Protein homeostasis > ubiquitin-proteasome system > ubiquitin-fold protein deconjugation > RUB deconjugation > COP9 signalosome complex > component CSN2
Selaginella moellendorffii, MapMan bin assignment (PLAZA 5.0)

Identifier: 19.2.3.3.1.2
Parent bin: Protein homeostasis > ubiquitin-proteasome system > ubiquitin-fold protein deconjugation > RUB deconjugation > COP9 signalosome complex

Genes assigned to this bin (1):
- SMO117G0130
